# Ethylbenzene degradation - Piscinibacter gummiphilus
KEGG pathway rgu00642
Organism: Piscinibacter gummiphilus (Prokaryotes > Bacteria > Betaproteobacteria > Piscinibacter)
Projected from a reference pathway through KEGG orthologs, so not all of it need apply to this organism.
Class: Metabolism > Xenobiotics biodegradation and metabolism

[Reactions]
  Benzoylacetyl-CoA => Acetyl-CoA + Benzoyl-CoA. Benzoylacetyl-CoA + CoA <=> Benzoyl-CoA + Acetyl-CoA (R05506, EC 2.3.1.16). Catalysed by acetyl-CoA acyltransferase: A4W93_04650, A4W93_05900, A4W93_06005, A4W93_07275, A4W93_13665.
  Ethylbenzene => cis-1,2-Dihydro-3-ethylcatechol. Ethylbenzene + Oxygen + NADH + H+ <=> cis-1,2-Dihydro-3-ethylcatechol + NAD+ (R05440, EC 1.14.12.-). Catalysed by ethylbenzene dioxygenase subunit alpha: A4W93_06670; ethylbenzene dioxygenase subunit beta: A4W93_06675; ethylbenzene dioxygenase ferredoxin component: A4W93_06665.
